Organism: Albugo candida. Proteins placed by automatic annotation (unreviewed entries).

Member: glycine hydroxymethyltransferase (EC 2.1.2.1). Genes: BN9_031190 (A0A024G657), BN9_077440 (A0A024GKD0)
  (6R)-5,10-methylene-5,6,7,8-tetrahydrofolate + glycine + H2O = (6S)-5,6,7,8-tetrahydrofolate + L-serine [RHEA:15481]
Other members. Genes: BN9_054240 (A0A024GE48), BN9_102570 (A0A024GR41)

Pathway: tetrahydrofolate interconversion (one-carbon metabolism) in Albugo candida.
